# Protein processing in endoplasmic reticulum - Meriones unguiculatus (Mongolian gerbil)
KEGG pathway mun04141
Organism: Meriones unguiculatus (Mongolian gerbil) (Eukaryotes > Animals > Mammals > Rodents)
Projected from a reference pathway through KEGG orthologs, so not all of it need apply to this organism.
Class: Genetic Information Processing > Folding, sorting and degradation

Interactions and regulation (reference wiring, genes placed by orthology):
  Key: -> activation, -| inhibition, => induced expression, =| repressed expression, --- binding, -+- dissociation, ..> indirect effect, -/- lost interaction, ... state change.
  Sec13/Sec31a/Sec31b --- Sec23b group (Sec23b, Sec23a, Sec24a, Sec24c, Sec24b, Sec24d); Sar1b/Sar1a
  Preb -> Sar1b/Sar1a
  Ero1a/Ero1b -> P4hb group (P4hb, Pdia4, Pdia6, Erp29, Txndc5)
  Bcap31 --- the complex of Ssr1 group (Ssr1, Ssr2, Ssr3, Ssr4, 132652509 [SSR3]) + Sec61a2 group (Sec61a2, Sec61a1, Sec61b, Sec61g, 110566474 [SEC61G])
  Svip -| Ubxn4 group (Ubxn4, Ubxn1, Ubxn2a, Ubxn6, Ubxn8, Nsfl1c); Nploc4
  Svip --- Vcp
  Ubxn4 group --- Vcp
  Nploc4 --- Vcp; Ufd1
  Eif2ak3 phosphorylates Eif2s1
  Eif2ak3 -> Nfe2l2
  Eif2s1 -> Atf4
  Atf4 -> Ddit3; Ppp1r15a
  Ppp1r15a -| Eif2s1 (dephosphorylation)
  Ddit3 -| Bcl2
  Nfe2l2 -> Ddit3
  Wfs1 -| Atf6/Atf6b
  Atf6/Atf6b -> Ddit3
  Ern1 -> Traf2; Xbp1
  Traf2 -> Map3k5
  Map3k5 -> Map2k7
  Map2k7 -> Mapk8/Mapk9/Mapk10
  Xbp1 -> Ddit3
  Bcl2 -| Bax/Bak1
  Bax/Bak1 -> Capn1/Capn2
  Capn1/Capn2 -> 110552937 [CASP12]

Genes:
  Ost4 (110547700): dolichyl-diphosphooligosaccharide---protein glycosyltransferase subunit 4 [K00730]
  Mogs (110559323): mannosyl-oligosaccharide glucosidase [K01228; EC 3.2.1.106]
  Man1a2 (110539790): mannosyl-oligosaccharide 1,2-alpha-mannosidase IB isoform X1 [K01230; EC 3.2.1.113]
  Man1c1 (110552127): mannosyl-oligosaccharide 1,2-alpha-mannosidase IC isoform X2 [K01230; EC 3.2.1.113]
  Man1a1 (110563941): mannosyl-oligosaccharide 1,2-alpha-mannosidase IA isoform X1 [K01230; EC 3.2.1.113]
  Capn1 (110549350): calpain-1 catalytic subunit [K01367; EC 3.4.22.52]
  Ngly1 (110555072): peptide-N(4)-(N-acetyl-beta- glucosaminyl)asparagine amidase isoform X1 [K01456; EC 3.5.1.52]
  Bax (110560658): apoptosis regulator BAX isoform X1 [K02159]
  Bcl2 (110557800): apoptosis regulator Bcl-2 [K02161]
  Skp1 (110549633): S-phase kinase-associated protein 1 isoform X2 [K03094]
  Traf2 (110557003): TNF receptor-associated factor 2 isoform X1 [K03173; EC 2.3.2.27]
  Eif2s1 (110557056): eukaryotic translation initiation factor 2 subunit 1 [K03237]
  Hspa8 (110552032): heat shock cognate 71 kDa protein [K03283]
  Hspa6 (110554439): LOW QUALITY PROTEIN: heat shock 70 kDa protein 6 [K03283]
  110560130: heat shock 70 kDa protein 1A [K03283]
  Hspa1l (110560143): heat shock 70 kDa protein 1-like [K03283]
  Cul1 (110547501): cullin-1 [K03347]
  Capn2 (110546658): calpain-2 catalytic subunit [K03853; EC 3.4.22.53]
  Rbx1 (110550435): E3 ubiquitin-protein ligase RBX1 [K03868; EC 2.3.2.32]
  Hsp90aa1 (110553235): heat shock protein HSP 90-alpha [K04079]
  Hsp90ab1 (110555839): heat shock protein HSP 90-beta [K04079]
  Atf4 (110564629): cyclic AMP-dependent transcription factor ATF-4 [K04374]
  Map3k5 (110554628): mitogen-activated protein kinase kinase kinase 5 isoform X1 [K04426; EC 2.7.11.25]
  Map2k7 (132650544): LOW QUALITY PROTEIN: dual specificity mitogen-activated protein kinase kinase 7 [K04431; EC 2.7.12.2]
  Mapk8 (110552285): mitogen-activated protein kinase 8 isoform X1 [K04440; EC 2.7.11.24]
  Mapk9 (110557386): mitogen-activated protein kinase 9 isoform X1 [K04440; EC 2.7.11.24]
  Mapk10 (110562875): mitogen-activated protein kinase 10 isoform X1 [K04440; EC 2.7.11.24]
  Ddit3 (110561450): DNA damage-inducible transcript 3 protein [K04452]
  Ubqln2 (110544105): ubiquilin-2 [K04523]
  Ubqln4 (110548987): ubiquilin-4 isoform X1 [K04523]
  Ubqln3 (110558331): LOW QUALITY PROTEIN: ubiquilin-3 [K04523]
  Ubqln1 (110559054): ubiquilin-1 isoform X1 [K04523]
  Ube2j2 (110560202): ubiquitin-conjugating enzyme E2 J2 isoform X1 [K04554; EC 2.3.2.23]
  Ube2g2 (110545083): ubiquitin-conjugating enzyme E2 G2 [K04555; EC 2.3.2.23]
  Prkn (110554861): E3 ubiquitin-protein ligase parkin isoform X1 [K04556; EC 2.3.2.31]
  Ssr4 (110560445): translocon-associated protein subunit delta isoform X3 [K04571]
  110552937: caspase-12-like isoform X1 [K04741; EC 3.4.22.-]
  Ganab (110557452): neutral alpha-glucosidase AB isoform X1 [K05546; EC 3.2.1.207]
  Nfe2l2 (110562029): nuclear factor erythroid 2-related factor 2 isoform X1 [K05638]
  110539792: ubiquitin-conjugating enzyme E2 D2B [K06689; EC 2.3.2.23]
  Ube2d1 (110540632): ubiquitin-conjugating enzyme E2 D1 isoform X1 [K06689; EC 2.3.2.23]
  110544136: ubiquitin-conjugating enzyme E2 D4-like isoform X2 [K06689; EC 2.3.2.23]
  110545413: ubiquitin-conjugating enzyme E2 D3-like [K06689; EC 2.3.2.23]
  Ube2d4 (110546083): ubiquitin-conjugating enzyme E2 D4 isoform X1 [K06689; EC 2.3.2.23]
  Ube2d2 (110554080): ubiquitin-conjugating enzyme E2 D2 isoform X2 [K06689; EC 2.3.2.23]
  Ube2d3 (110558601): ubiquitin-conjugating enzyme E2 D3 [K06689; EC 2.3.2.23]
  Stt3a (110549453): dolichyl-diphosphooligosaccharide--protein glycosyltransferase subunit STT3A [K07151; EC 2.4.99.18]
  Stt3b (110560186): dolichyl-diphosphooligosaccharide--protein glycosyltransferase subunit STT3B [K07151; EC 2.4.99.18]
  Sec61g (110561496): protein transport protein Sec61 subunit gamma [K07342]
  110566474: protein transport protein Sec61 subunit gamma [K07342]
  Mbtps2 (110542532): membrane-bound transcription factor site-2 protease isoform X1 [K07765; EC 3.4.24.85]
  Sar1b (110549634): GTP-binding protein SAR1b [K07953; EC 3.6.5.-]
  Sar1a (110555911): GTP-binding protein SAR1a [K07953; EC 3.6.5.-]
  Canx (110557396): calnexin [K08054]
  Pdia3 (110556211): protein disulfide-isomerase A3 [K08056; EC 5.3.4.1]
  Calr (110545829): calreticulin [K08057]
  110563573: calreticulin-like [K08057]
  Prkcsh (110552471): glucosidase 2 subunit beta isoform X1 [K08288]
  Mbtps1 (110545139): membrane-bound transcription factor site-1 protease [K08653; EC 3.4.21.112]
  Ern1 (110547039): serine/threonine-protein kinase/endoribonuclease IRE1 [K08852; EC 2.7.11.1, 3.1.26.-]
  Eif2ak3 (110561216): eukaryotic translation initiation factor 2-alpha kinase 3 [K08860; EC 2.7.11.1]
  Xbp1 (110546119): LOW QUALITY PROTEIN: X-box-binding protein 1 [K09027]
  Atf6b (110565383): cyclic AMP-dependent transcription factor ATF-6 beta isoform X1 [K09049]
  Atf6 (110554441): cyclic AMP-dependent transcription factor ATF-6 alpha [K09054]
  Sec61b (110556430): protein transport protein Sec61 subunit beta [K09481]
  Hspa4l (110558165): heat shock protein 110kDa [K09485]
  Hyou1 (110562574): hypoxia up-regulated 1 [K09486]
  Hsp90b1 (110563924): endoplasmin [K09487]
  Hspa5 (110563757): endoplasmic reticulum chaperone BiP [K09490; EC 5.6.1.10]
  Dnaja1 (110566704): dnaJ homolog subfamily A member 1 [K09502]
  Dnaja2 (110552991): DnaJ homolog subfamily A member 2 [K09503]
  Dnajb1 (110545866): DnaJ homolog subfamily B member 1 [K09507]
  Dnajb2 (110539311): DnaJ homolog subfamily B member 2 [K09508]
  Dnajb11 (110548119): DnaJ homolog subfamily B member 11 [K09517]
  Dnajb12 (110540107): DnaJ homolog subfamily B member 12 [K09518]
  Dnajc1 (110545149): DnaJ homolog subfamily C member 1 [K09521]
  Dnajc3 (110548646): DnaJ homolog subfamily C member 3 [K09523]
  Dnajc5g (110547716): DnaJ homolog subfamily C member 5 [K09525]
  Dnajc5 (110554276): DnaJ homolog subfamily C member 5 [K09525]
  Dnajc5b (110558031): DnaJ homolog subfamily C member 5 [K09525]
  Dnajc10 (110561165): dnaJ homolog subfamily C member 10 [K09530; EC 1.8.4.-]
  Sec63 (110552804): translocation protein SEC63 [K09540]
  Cryaa (110553317): crystallin, alpha A [K09541]
  Cryab (110562018): crystallin, alpha B [K09542]
  Bag1 (110547137): BAG family molecular chaperone regulator 1 isoform X2 [K09555]
  Bag2 (110562885): BCL2-associated athanogene 2 [K09556]
  Stub1 (110548719): E3 ubiquitin-protein ligase CHIP isoform X2 [K09561; EC 2.3.2.27]
  Hspbp1 (110561066): hsp70-interacting protein [K09562]
  P4hb (110548808): protein disulfide-isomerase [K09580; EC 5.3.4.1]
  Pdia4 (110565527): protein disulfide-isomerase A4 [K09582; EC 5.3.4.1]
  Pdia6 (110552277): protein disulfide-isomerase A6 [K09584; EC 5.3.4.1]
  Erp29 (110546377): endoplasmic reticulum resident protein 29 [K09586]
  Lman1 (110555474): protein ERGIC-53 [K10080]
  Lman1l (110558534): protein ERGIC-53-like isoform X1 [K10081]
  Lman2 (110549766): vesicular integral-membrane protein VIP36 [K10082]
  Edem1 (110552138): ER degradation-enhancing alpha-mannosidase-like protein 1 [K10084]
  Edem2 (110550571): ER degradation-enhancing alpha-mannosidase-like protein 2 [K10085]
  Edem3 (110550252): ER degradation-enhancing alpha-mannosidase-like protein 3 isoform X4 [K10086]
  Os9 (110561275): protein OS-9 isoform X1 [K10088]
  Fbxo2 (110548152): F-box only protein 2 [K10099]
  Fbxo6 (110555754): F-box only protein 6 [K10100]
  Ube2g1 (110561124): ubiquitin-conjugating enzyme E2 G1 [K10575; EC 2.3.2.23]
  Ube2j1 (110547369): ubiquitin-conjugating enzyme E2 J1 isoform X1 [K10578; EC 2.3.2.23]
  Ube4b (110548154): ubiquitin conjugation factor E4 B isoform X2 [K10597; EC 2.3.2.27]
  Syvn1 (110549320): E3 ubiquitin-protein ligase synoviolin [K10601; EC 2.3.2.27]
  Amfr (110561149): E3 ubiquitin-protein ligase AMFR [K10636; EC 2.3.2.36]
  Marchf6 (110557405): E3 ubiquitin-protein ligase MARCHF6 isoform X1 [K10661; EC 2.3.2.27]
  Rnf185 (110557654): E3 ubiquitin-protein ligase RNF185 isoform X1 [K10666; EC 2.3.2.27]
  Rnf5 (110565391): E3 ubiquitin-protein ligase RNF5 [K10666; EC 2.3.2.27]
  Rad23a (110545830): UV excision repair protein RAD23 [K10839]
  Rad23b (110559974): UV excision repair protein RAD23 [K10839]
  Ero1a (110552213): ERO1-like protein alpha [K10950; EC 1.8.4.-]
  Sec61a2 (110560541): protein transport protein Sec61 subunit alpha isoform X1 [K10956]
  Sec61a1 (110562480): protein transport protein Sec61 subunit alpha [K10956]
  Ero1b (110559764): ERO1-like protein beta [K10976; EC 1.8.4.-]
  Derl1 (110553359): Derlin-1 [K11519]
  Uggt1 (110545435): UDP-glucose:glycoprotein glucosyltransferase [K11718; EC 2.4.1.-]
  Uggt2 (110548650): UDP-glucose:glycoprotein glucosyltransferase [K11718; EC 2.4.1.-]
  Atxn3 (110556445): ataxin-3 isoform X1 [K11863; EC 3.4.22.-]
  Sec62 (110545693): translocation protein SEC62 [K12275]
  Rpn1 (110549569): dolichyl-diphosphooligosaccharide---protein glycosyltransferase subunit 1 (ribophorin I) [K12666]
  Rpn2 (110566267): dolichyl-diphosphooligosaccharide---protein glycosyltransferase subunit 2 (ribophorin II) [K12667]
  Dad1 (110550044): dolichyl-diphosphooligosaccharide---protein glycosyltransferase subunit DAD1/OST2 [K12668]
  Ssr1 (110546337): translocon-associated protein subunit alpha [K13249]
  Ssr2 (110549008): translocon-associated protein subunit beta [K13250]
  Ssr3 (110546875): translocon-associated protein subunit gamma [K13251]
  132652509: translocon-associated protein subunit gamma-like [K13251]
  Vcp (110547107): transitional endoplasmic reticulum ATPase [K13525]
  Yod1 (110550312): ubiquitin thioesterase OTU1 [K13719; EC 3.1.2.-]
  Txndc5 (110546333): thioredoxin domain-containing protein 5 [K13984; EC 5.3.4.1]
  Derl3 (110558686): Derlin-2/3 [K13989]
  Derl2 (110564053): Derlin-2/3 [K13989]
  Ckap4 (110563445): cytoskeleton-associated protein 4 [K13999]
  Rrbp1 (110548488): ribosome-binding protein 1 [K14000]
  Sil1 (110554087): nucleotide exchange factor SIL1 [K14001]
  Preb (110547702): prolactin regulatory element-binding protein isoform X1 [K14003]
  Sec13 (110548932): protein SEC13 homolog [K14004]
  Sec31a (110553867): protein transport protein Sec31A isoform X1 [K14005]
  Sec31b (110556037): protein transport protein Sec31B isoform X1 [K14005]
  Sec23b (110548491): protein transport protein Sec23B [K14006]
  Sec23a (110553694): protein transport protein Sec23A [K14006]
  Sec24a (110549618): protein transport protein Sec24A isoform X1 [K14007]
  Sec24c (110551993): protein transport protein Sec24C isoform X1 [K14007]
  Sec24b (110553260): protein transport protein Sec24B isoform X1 [K14007]
  Sec24d (110561949): protein transport protein Sec24D [K14007]
  Erlec1 (110542809): endoplasmic reticulum lectin 1 [K14008]
  Bcap31 (110560443): B-cell receptor-associated protein 31 [K14009]
  Tram1l1 (110562745): translocating chain-associated membrane protein 1 [K14010]
  Tram1 (110565719): translocating chain-associated membrane protein 1 [K14010]
  Ubxn6 (110546209): UBX domain-containing protein 6 [K14011]
  Nsfl1c (110540618): NSFL1 cofactor p47 [K14012]
  Svip (110559237): small VCP/p97-interacting protein [K14014]
  Nploc4 (110548815): nuclear protein localization protein 4 homolog isoform X1 [K14015]
  Ufd1 (110553338): ubiquitin recognition factor in ER-associated degradation protein 1 isoform X1 [K14016]
  Plaa (110561418): phospholipase A-2-activating protein [K14018]
  Ppp1r15a (110540626): protein phosphatase 1 regulatory subunit 15A [K14019]
  Wfs1 (110544856): wolfamin [K14020]
  Bak1 (110543676): bcl-2 homologous antagonist/killer isoform X1 [K14021]
  Selenos (110546431): selenoprotein S [K14025]
  Sel1l2 (110551774): SEL1 protein [K14026]
  Sel1l (110561187): SEL1 protein [K14026]
  Herpud1 (110560953): homocysteine-responsive endoplasmic reticulum-resident ubiquitin-like domain member 1 protein [K14027]
  Magt1 (110541910): magnesium transporter protein 1 isoform X1 [K19478]
  Tusc3 (110564959): tumor suppressor candidate 3 isoform X2 [K19478]
  Man1b1 (110556996): endoplasmic reticulum mannosyl-oligosaccharide 1,2-alpha-mannosidase [K23741; EC 3.2.1.209]
  Ubxn4 (110555414): UBX domain-containing protein 1/4 [K24348]
  Ubxn1 (110557481): UBX domain-containing protein 1/4 [K24348]
  Ubxn2a (110553175): UBX domain-containing protein 2A [K24349]
  Ubxn8 (110548326): UBX domain-containing protein 8 [K24351]
  Ostc (110553311): oligosaccharyltransferase complex subunit OSTC [K26501]
  132656955: oligosaccharyltransferase complex subunit OSTC [K26501]
  Krtcap2 (110545456): dolichyl-diphosphooligosaccharide--protein glycosyltransferase subunit KCP2 [K28202]
